Chromobacterium haemolyticum WI5

Carbohydrate-active enzymes of this genome, by CAZy family (locus or protein name [GenBank protein]).
Taxonomy ID: 394935
Lineage: cellular organisms; Bacteria; Pseudomonadati; Pseudomonadota; Betaproteobacteria; Neisseriales; Chromobacteriaceae; Chromobacterium
Glycoside Hydrolases (GH) in 35 proteins; GlycosylTransferases (GT) in 49 proteins; Carbohydrate Esterases (CE) in 3 proteins; Auxiliary Activitys (AA) in 2 proteins; Carbohydrate-Binding Modules (CBM) in 10 proteins

GH1
  JOS77_30230 [UGA38111.1]
GH3
  JOS77_05810 [UGA39121.1]
GH9
  JOS77_31290 (fragment) [UGA38290.1]
  JOS77_31285 (fragment) [UGA38289.1]
GH13
  JOS77_19840 (TreC) [UGA36569.1]
GH15+CBM20
  JOS77_13690 (fragment) [UGA40284.1]
GH16
  JOS77_22590 (fragment) [UGA36949.1]
GH18
  JOS77_31100 (fragment) [UGA38260.1]
  JOS77_15900 (fragment) [UGA40729.1]
  JOS77_31095 (fragment) [UGA40912.1]
  JOS77_01945 (fragment) [UGA40592.1]
GH19
  JOS77_02085 (fragment) [UGA40594.1]
GH20
  JOS77_02315 (fragment) [UGA40600.1]
GH23
  JOS77_00490 (fragment) [UGA38391.1]
  JOS77_04915 [UGA39012.1]
  JOS77_09350 (IagB) [UGA40670.1]
  JOS77_10185 [UGA40678.1]
GH23+CBM50+CBM50+CBM50
  JOS77_04920 (fragment) [UGA39013.1]
GH24
  JOS77_29240 [UGA37973.1]
  JOS77_28405 [UGA37825.1]
  JOS77_27010 [UGA37579.1]
  JOS77_30575 [UGA38165.1]
  JOS77_13745 [UGA40291.1]
GH27+CBM13
  JOS77_26745 (fragment) [UGA40845.1]
GH73
  JOS77_21780 [UGA36829.1]
  JOS77_31180 (fragment) [UGA38275.1]
  JOS77_31185 (fragment) [UGA38276.1]
GH84
  JOS77_01575 [UGA38544.1]
GH102
  JOS77_06950 [UGA39296.1]
GH103
  JOS77_02490 (fragment) [UGA38671.1]
  JOS77_02495 (fragment) [UGA38672.1]
GH153
  JOS77_02945 (PgaB) [UGA38733.1]
GHnc
  JOS77_15030 [UGA40492.1]
  JOS77_18560 (MltG) [UGA36394.1]
GT1
  JOS77_27950 (fragment) [UGA37743.1]
  JOS77_25115 (fragment) [UGA37305.1]
  JOS77_27955 (fragment) [UGA37744.1]
GT2
  JOS77_02930 (fragment) [UGA38731.1]
  JOS77_02940 (fragment) [UGA38732.1]
  JOS77_06105 (fragment) [UGA39166.1]
  JOS77_30445 [UGA38144.1]
  JOS77_28685 (fragment) [UGA37869.1]
  JOS77_19245 (fragment) [UGA36476.1]
  JOS77_28680 (fragment) [UGA37868.1]
  JOS77_12155 (fragment) [UGA40048.1]
  JOS77_02935 (fragment) [UGA40609.1]
  JOS77_13905 (fragment) [UGA40314.1]
  JOS77_12160 (fragment) [UGA40049.1]
  JOS77_13910 (fragment) [UGA40315.1]
  JOS77_08970 [UGA39575.1]
GT2+GTnc
  JOS77_06100 (fragment) [UGA39165.1]
GT4
  JOS77_06120 (fragment) [UGA39169.1]
  JOS77_07580 (fragment) [UGA39376.1]
  JOS77_07595 (fragment) [UGA39379.1]
  JOS77_07590 (fragment) [UGA39378.1]
  JOS77_08130 (fragment) [UGA39451.1]
  JOS77_07605 (fragment) [UGA39381.1]
  JOS77_07575 (fragment) [UGA39375.1]
  JOS77_07610 (fragment) [UGA39382.1]
  JOS77_17180 (fragment) [UGA36207.1]
  JOS77_08560 (fragment) [UGA39513.1]
  JOS77_08590 (fragment) [UGA39519.1]
  JOS77_13940 (fragment) [UGA40321.1]
  JOS77_17195 (fragment) [UGA40746.1]
  JOS77_08565 (fragment) [UGA39514.1]
GT4+GH39+GT4
  JOS77_13935 (fragment) [UGA40320.1]
GT4+GT2
  JOS77_06110 (fragment) [UGA39167.1]
GT9
  JOS77_12165 (WaaC) [UGA40050.1]
  JOS77_08585 (fragment) [UGA39518.1]
GT19
  JOS77_01030 (LpxB) [UGA38470.1]
GT28
  JOS77_15330 (MurG) [UGA40535.1]
GT32
  JOS77_18170 (fragment) [UGA36331.1]
GT83
  JOS77_19250 (fragment) [UGA36477.1]
  JOS77_19255 (fragment) [UGA36478.1]
  JOS77_08950 (fragment) [UGA39572.1]
  JOS77_08955 (fragment) [UGA39573.1]
  JOS77_08945 (fragment) [UGA39571.1]
GT104
  JOS77_01155 (fragment) [UGA38483.1]
GT119
  JOS77_15215 (RodA) [UGA40519.1]
GTnc
  JOS77_06165 (fragment) [UGA39178.1]
  JOS77_06170 (fragment) [UGA39179.1]
CE4
  JOS77_14810 (PuuE) (fragment) [UGA40463.1]
CE9
  JOS77_10290 (NagA) [UGA39757.1]
CE11
  JOS77_15360 (LpxC) [UGA40719.1]
AA10+CBM12
  JOS77_10305 [UGA39760.1]
CBM5
  JOS77_02080 [UGA38620.1]
CBM13
  JOS77_26525 [UGA37516.1]
CBM13+AA5
  JOS77_23155 (fragment) [UGA37036.1]
CBM50
  JOS77_15725 [UGA36017.1]
  JOS77_23325 [UGA37063.1]
  JOS77_18885 [UGA40766.1]